Alginate biosynthesis in Pontibacter actiniarum

Class: Glycan biosynthesis. Proteins placed by automatic annotation (unreviewed entries).

Other members. Genes: CA264_03005 (A0A1X9YNS8)
